UMP biosynthesis via salvage pathway in Cellulomonas shaoxiangyii

Class: Pyrimidine metabolism. Proteins placed by automatic annotation (unreviewed entries).

Sub-pathway: UMP from uracil
Step 1 of 1: uracil phosphoribosyltransferase (EC 2.4.2.9). Genes: upp (E5225_15295, A0A4P7SN78)
  UMP + diphosphate = 5-phospho-alpha-D-ribose 1-diphosphate + uracil [RHEA:13017]
